Gut microbiome atlas model msp_1044: Glyoxylate and dicarboxylate metabolism
Organism: unclassified Fusobacterium (metagenomic species pangenome msp_1044)
6 reactions.
The model file names no subsystems; reactions are grouped by the subsystem or pathway that their identifiers have in BiGG, VMH, KEGG or MetaCyc, so a group may be only a fragment of its pathway.

reaction | equation | compartment | EC | gene rule | PMID
(R,R)-Tartrate hydro-lyase | Tartrate → H2O + Oxaloacetate | cytosol | 4.2.1.32, 4.2.1.81 | - | -
4-Hydroxy-2-oxoglutarate glyoxylate-lyase | 4-Hydroxy-2-oxoglutarate → Pyruvate + Glyoxalate | cytosol | 4.1.3.16, 4.1.1.3, 4.1.2.14 | - | -
Glycolate:NAD+ oxidoreductase | NADH + Glyoxalate + H+ → NAD + Glycolate | cytosol | 1.1.1.26, 1.1.1.29 | - | -
(S)-2-Hydroxy-acid:oxygen 2-oxidoreductase | O2 + Glycolate → H2O2 + Glyoxalate | cytosol | 1.1.3.15 | - | -
Glycol:NAD+ oxidoreductase | NAD + 1,2-Ethanediol ⇌ NADH + H+ + Glycolaldehyde | cytosol | 1.1.1.77 | - | -
glycolaldehyde:NAD+ oxidoreductase | H2O + NAD + Glycolaldehyde → NADH + 2 H+ + Glycolate | cytosol | 1.2.1.21 | - | -